Protein homeostasis > ubiquitin-proteasome system > N-degron pathways > Pro/N-degron pathway > GID ubiquitination complex > ubiquitin ligase component GID2
Solanum lycopersicum, MapMan bin assignment (MapMan store resource 539)

Identifier: 19.2.1.3.1.2
Parent bin: Protein homeostasis > ubiquitin-proteasome system > N-degron pathways > Pro/N-degron pathway > GID ubiquitination complex

Genes assigned to this bin (1):
- LOC101249974 (protein RMD5 homolog)
